Ezh2
Organism: Mus musculus (translated from human by orthology)
Evidence: text mining, prediction, high-throughput screens or automatic expansion of pathway diagrams; not curated as such by hand
Identifier: Q61188
Protein name: Histone-lysine N-methyltransferase EZH2

Text-mined or predicted regulation:
- Cdk5 (Cyclin-dependent kinase 5) acts on Ezh2 [REACH, Sparser; PMID 30150556, 33308321]
- Niban2 (Protein Niban 2) acts on Ezh2 [REACH, Sparser; PMID 30282996, 31248165]
- Camk2a (Calcium/calmodulin-dependent protein kinase type II subunit alpha) acts on Ezh2 [REACH; PMID 32483123]
- Prkdc (DNA-dependent protein kinase catalytic subunit) acts on Ezh2 [RLIMS-P, Sparser; PMID 27468692]
- Src (Proto-oncogene tyrosine-protein kinase Src) acts on Ezh2 [Sparser; PMID 32461334]
- Ezh2 (Histone-lysine N-methyltransferase EZH2) induces transcription of Ezh2 [ExTRI; PMID 15208672, 18421308, 19289832, 20478051, 21216957, 21439249, 21941025, 23360797, 24553933, 24737471]
- Ewsr1 induces transcription of Ezh2 [ExTRI; PMID 19289832, 19502792]
- Fli1 (Friend leukemia integration 1 transcription factor) induces transcription of Ezh2 [ExTRI; PMID 19289832, 19502792]
- Myc (Myc proto-oncogene protein) induces transcription of Ezh2 [ExTRI; PMID 19197161, 21941025]
- Arid3b (AT-rich interactive domain-containing protein 3B) induces transcription of Ezh2 [ExTRI; PMID 24137001]
- Ascl1 (Achaete-scute homolog 1) induces transcription of Ezh2 [ExTRI; PMID 18421308]
- E2f1 (Transcription factor E2F1) induces transcription of Ezh2 [ARACNe-GTEx, ENCODE-proximal, GEREDB, HOCOMOCO, PAZAR, DoRothEA confidence B; PMID 19893569]
- Smad1 (SMAD family member 1) induces transcription of Ezh2 [ExTRI; PMID 22072987]
- Vdr (Vitamin D3 receptor) induces transcription of Ezh2 [ExTRI; PMID 23424038]
- Transcription factors without a cited paper, each regulates transcription of Ezh2: Bach1, Glyr1, Zc3h8 [ReMap, DoRothEA confidence D]; Chd2, Fosl2, Foxa1, Foxa2, Hdac2, Hey1, Hnf4g, Jund, Rad21, Sp1, Tcf4, Zbtb33 [ENCODE-distal]; Ctcf, Hnf4a [ENCODE-distal, PAZAR, DoRothEA confidence D]; E2f4 [ENCODE-proximal, PAZAR, DoRothEA confidence D]; E2f6 [ENCODE-proximal]; Egr1, Ets1, Fos, Gata3, Stat1, Tal1, Tfap2c [PAZAR, DoRothEA confidence D]; Myb [ARACNe-GTEx, RegNetwork, TRED, DoRothEA confidence D]
- Phosphorylation at Ser21 by Cdk1 [REACH, Sparser; PMID 25431950, 33593912]; Ezh2 [REACH; PMID 28060766]
- Phosphorylation at Thr261 by Cdk5 [REACH, Sparser; PMID 30150556, 33308321]
- Phosphorylation at Thr345 by Niban2 [REACH, Sparser; PMID 30282996, 31248165]; Ezh2 [REACH; PMID 34745848]
- Phosphorylation at Thr367 by Ezh2 [REACH; PMID 30022044]
- Phosphorylation at Thr487 by Cdk2 [KEA, Sparser; PMID 17570479, 33519211]; Niban2 [REACH, Sparser; PMID 30282996, 31248165]; Mapk14 [KEA; PMID 17570479]; Ezh2 [REACH, Sparser; PMID 21131960]; Camk2a [REACH; PMID 32483123]
- Phosphorylation at Ser729 by Prkdc [RLIMS-P, Sparser; PMID 27468692]